Organism: Olea europaea
Source: MapMan bin assignment (PLAZA 5.0)

Genes assigned to this bin (4):
Oeu024545.1, Oeu011636.2, Oeu061488.3, Oeu047363.4

MapMan bin: Vesicle trafficking > Golgi-ER retrograde trafficking > protein cargo receptor activities > cargo receptor (ERV-A)
Identifier: 22.2.2.1
Parent bin: Vesicle trafficking > Golgi-ER retrograde trafficking > protein cargo receptor activities
